A KEGG organism pathway
Organism: Mycolicibacterium smegmatis MC2 155 (Prokaryotes > Bacteria > Actinomycetota > Mycolicibacterium)
Derived from the reference map by orthology, which does not show that the pathway is active here.

Genes
- MSMEG_1943: ATP-dependent DNA helicase [K03657; EC 5.6.2.4]
- MSMEG_1952: ATP-dependent DNA helicase [K03657; EC 5.6.2.4]
- ligA (MSMEG_2362): DNA ligase, NAD-dependent [K01972; EC 6.5.1.2]
- uvrC (MSMEG_3078): excinuclease ABC subunit C [K03703]
- uvrA (MSMEG_3808): excinuclease ABC subunit A [K03701]
- uvrB (MSMEG_3816): excinuclease ABC subunit B [K03702]
- MSMEG_3839
- mfd (MSMEG_5423): transcription-repair coupling factor (superfamily II helicase) [K03723; EC 5.6.2.4]
- pcrA (MSMEG_5534): ATP-dependent DNA helicase PcrA [K03657; EC 5.6.2.4]
- MSMEG_5706
- uvrA (MSMEG_6806): excinuclease ABC subunit A [K03701]

Name of this pathway: Nucleotide excision repair - Mycolicibacterium smegmatis MC2 155
KEGG pathway msm03420
Class: Genetic Information Processing > Replication and repair
